One subsystem of 698956.3 (emmamglass/bacterialvaginosis_interactions), a genome-scale metabolic model of Gardnerella lacydonensis: 6 reactions and 11 genes.
The model file names no subsystems; reactions are grouped by the subsystem or pathway that their identifiers have in BiGG, VMH, KEGG or MetaCyc, so a group may be only a fragment of its pathway.
The model names genes by KEGG entries, such as gvh:HMPREF9231_1287. These are probably homologs, not this organism's own genes.

1. 1D-myo-inositol-3-phosphate lyase (isomerizing), EC 5.5.1.4
   6-O-phosphonato-alpha-D-glucopyranose => Inositol 3-phosphate  (cytosol)
   Genes: gvh:HMPREF9231_1287

2. Myo-Inositol-1(Or 4)-Monophosphatase, EC 3.1.3.25
   H2O + Inositol 3-phosphate => Phosphate + L-Inositol  (cytosol)
   Genes: gvg:HMPREF0421_20796

3. Hexokinase, EC 2.7.1.1, 2.7.1.2
   ATP + D-Glucose <=> D-glucose-6-phosphate + ADP + H+  (cytosol)
   Genes: tto:Thethe_01622 or gvg:HMPREF0421_20897 or gvh:HMPREF9231_0053 or pmo:Pmob_0855 or cth:Cthe_0390 or ocn:CUC15_11235

4. Dttp:Alpha-D-Glucose-1-Phosphate Thymidylyltransferase, EC 2.7.7.24
   TTP + Glucose-1-phosphate <=> PPi + dTDPglucose  (cytosol)
   Genes: gvg:HMPREF0421_20399

5. Dtdp-Glucose 4,6-Dehydratase, EC 4.2.1.46
   dTDPglucose => H2O + dTDP-4-oxo-6-deoxy-D-glucose  (cytosol)
   Genes: gvg:HMPREF0421_20401

6. dTDP-4-dehydro-6-deoxy-D-glucose 3,5-epimerase, EC 5.1.3.13
   dTDP-4-oxo-6-deoxy-D-glucose <=> dTDP-4-oxo-L-rhamnose  (cytosol)
   Genes: mhos:CXR34_13810

Genes: gvh:HMPREF9231_1287, tto:Thethe_01622, gvg:HMPREF0421_20897, gvh:HMPREF9231_0053, pmo:Pmob_0855, cth:Cthe_0390, ocn:CUC15_11235, mhos:CXR34_13810, gvg:HMPREF0421_20796, gvg:HMPREF0421_20401, gvg:HMPREF0421_20399

Subsystem: Streptomycin biosynthesis